One subsystem of AGORA2 Coprococcus eutactus ERR2221154, a genome-scale metabolic model of Coprococcus eutactus ERR2221154, version 2.01: 8 reactions and 9 genes.

1. Phosphoribosylpyrophosphate Synthetase, EC 2.7.6.1
   ATP + alpha-D-Ribose 5-phosphate <-> AMP + H+ + 5-Phospho-alpha-D-ribose 1-diphosphate  (cytosol)
   Genes: ERR2221154.contigs.RAST.CDS.782
   MetaNetX MNXR103215

2. Ribose-5-Phosphate Isomerase, EC 5.3.1.6
   alpha-D-Ribose 5-phosphate <-> D-ribulose 5-phosphate(2-)  (cytosol)
   Genes: ERR2221154.contigs.RAST.CDS.126
   MetaNetX MNXR104084

3. Ribulose 5-Phosphate 3-Epimerase, EC 5.1.3.1
   D-ribulose 5-phosphate(2-) <-> D-xylulose 5-phosphate(2-)  (cytosol)
   Genes: ERR2221154.contigs.RAST.CDS.2231
   KEGG R01529; MetaNetX MNXR104083

4. Transketolase, EC 2.2.1.1
   alpha-D-Ribose 5-phosphate + D-xylulose 5-phosphate(2-) <-> Glyceraldehyde 3-phosphate + Sedoheptulose 7-phosphate  (cytosol)
   Genes: ERR2221154.contigs.RAST.CDS.2958 or ERR2221154.contigs.RAST.CDS.2957
   MetaNetX MNXR104868

5. Transaldolase, EC 2.2.1.2
   Glyceraldehyde 3-phosphate + Sedoheptulose 7-phosphate <-> D-Erythrose 4-phosphate + D-Fructose 6-phosphate  (cytosol)
   KEGG R01827; MetaNetX MNXR104715

6. Sedoheptulose 1,7-bisphosphate D-glyceraldehyde-3-phosphate-lyase, EC 4.1.2.13
   Sedoheptulose 1,7-bisphosphate <-> Dihydroxyacetone phosphate + D-Erythrose 4-phosphate  (cytosol)
   Genes: ERR2221154.contigs.RAST.CDS.1249
   MetaNetX MNXR2186

7. Transketolase, EC 2.2.1.1
   D-Erythrose 4-phosphate + D-xylulose 5-phosphate(2-) <-> D-Fructose 6-phosphate + Glyceraldehyde 3-phosphate  (cytosol)
   Genes: ERR2221154.contigs.RAST.CDS.2958 or ERR2221154.contigs.RAST.CDS.2957
   KEGG R01830; MetaNetX MNXR104869

8. ATPSedoheptulose 7-phosphate 1-phosphotransferase, EC 2.7.1.11
   ATP + Sedoheptulose 7-phosphate -> ADP + H+ + Sedoheptulose 1,7-bisphosphate  (cytosol)
   Genes: ERR2221154.contigs.RAST.CDS.1585 or ERR2221154.contigs.RAST.CDS.1118 or ERR2221154.contigs.RAST.CDS.2705
   MetaNetX MNXR4174

Subsystem: Pentose phosphate pathway